Organism: Steroidobacter denitrificans. Proteins placed by automatic annotation (unreviewed entries).

Sub-pathway: iminoaspartate from L-aspartate (oxidase route)
Step 1 of 1: L-aspartate oxidase (EC 1.4.3.16). Genes: ACG33_10820 (A0A127FD96)
  L-aspartate + O2 = iminosuccinate + H2O2 [RHEA:25876]

Sub-pathway: nicotinate D-ribonucleotide from nicotinate
Step 1 of 1: nicotinate phosphoribosyltransferase (EC 6.3.4.21). Genes: ACG33_11040 (A0A127FB19), ACG33_15115 (A0A127FDG5)
  5-phospho-alpha-D-ribose 1-diphosphate + nicotinate + ATP + H2O = nicotinate beta-D-ribonucleotide + ADP + phosphate + diphosphate [RHEA:36163]

Sub-pathway: nicotinate D-ribonucleotide from quinolinate
Step 1 of 1: nicotinate-nucleotide diphosphorylase (carboxylating) (EC 2.4.2.19). Genes: ACG33_11220 (A0A127FD87)
  nicotinate beta-D-ribonucleotide + CO2 + diphosphate = quinolinate + 5-phospho-alpha-D-ribose 1-diphosphate + 2 H(+) [RHEA:12733]

Sub-pathway: deamido-NAD(+) from nicotinate D-ribonucleotide
Step 1 of 1: nicotinate-nucleotide adenylyltransferase (EC 2.7.7.18). Genes: nadD (ACG33_05910, A0A127FAR9)
  nicotinate beta-D-ribonucleotide + ATP + H(+) = deamido-NAD(+) + diphosphate [RHEA:22860]

Sub-pathway: NAD(+) from deamido-NAD(+) (L-Gln route)
Step 1 of 1: NAD(+) synthase (glutamine-hydrolyzing) (EC 6.3.5.1). Genes: nadE (ACG33_11970, A0A127FDI0)
  deamido-NAD(+) + L-glutamine + ATP + H2O = L-glutamate + AMP + diphosphate + NAD(+) + H(+) [RHEA:24384]

Not placed at a step:
Other members. Genes: ACG33_10825 (A0A127FAY8)

Pathway: NAD(+) biosynthesis (cofactor biosynthesis) in Steroidobacter denitrificans.
